Pathogenic Escherichia coli infection - Rahnella sikkimica
KEGG pathway rox05130
Organism: Rahnella sikkimica (Prokaryotes > Bacteria > Enterobacteria > Rahnella)
Genes are placed on KEGG's reference pathway by orthology. The organism may not use every step.
Class: Human Diseases > Infectious disease: bacterial

## Genes
  BV494_04970: aldehyde dehydrogenase [K00134; EC 1.2.1.12]
